Regulon: MLOC_4407 targets
Species: Hordeum vulgare
Database: PlantRegMap
Method: promoter motif matches that lie in conserved elements or pass the FunTFBS conservation filter

Targets with a functional binding site (FunTFBS) (9):
MLOC_2439, MLOC_44667, MLOC_52900, MLOC_54966, MLOC_5906, MLOC_66006, MLOC_72066, MLOC_72595, MLOC_74058

Targets with a motif in a conserved element (39):
MLOC_47402, MLOC_18826, MLOC_9213, EPlHVUG00000010047, MLOC_22921, EPlHVUG00000010038, EPlHVUG00000010058, MLOC_69327, MLOC_57592, MLOC_25370, MLOC_30248, MLOC_34852, MLOC_67981, MLOC_17433, MLOC_51258, EPlHVUG00000010044, MLOC_56610, MLOC_4643, MLOC_3976, MLOC_64641, MLOC_21551, MLOC_54129, EPlHVUG00000010049, MLOC_61974, MLOC_58327,
MLOC_5156, MLOC_23666, MLOC_57769, EPlHVUG00000010003, EPlHVUG00000010070, EPlHVUG00000010028, EPlHVUG00000010043, MLOC_62616, MLOC_55203, MLOC_13053, MLOC_37844, MLOC_17110, MLOC_74210, MLOC_57881
